MapMan bin: RNA biosynthesis > RNA polymerase II-dependent transcription > transcription initiation > TFIIa basal transcription factor heterodimer > large subunit
Species: Quercus lobata
Database: MapMan bin assignment (PLAZA 5.0)
Identifier: 15.3.3.1.1
Parent bin: RNA biosynthesis > RNA polymerase II-dependent transcription > transcription initiation > TFIIa basal transcription factor heterodimer

Genes assigned to this bin (1):
- LOC115986054 (transcription initiation factor IIA large subunit-like)
